Phenylalanine, tyrosine and tryptophan biosynthesis - Gluconobacter frateurii
KEGG pathway gfa00400
Organism: Gluconobacter frateurii (Prokaryotes > Bacteria > Alphaproteobacteria > Gluconobacter)
Projected from a reference pathway through KEGG orthologs, so not all of it need apply to this organism.
Class: Metabolism > Amino acid metabolism

Shikimate pathway, phosphoenolpyruvate + erythrose-4P => chorismate (module M00022, complete in this genome)
1. Phosphoenolpyruvate + D-Erythrose 4-phosphate => 2-Dehydro-3-deoxy-D-arabino-heptonate 7-phosphate. Phosphoenolpyruvate + D-Erythrose 4-phosphate + H2O <=> 2-Dehydro-3-deoxy-D-arabino-heptonate 7-phosphate + Orthophosphate (R01826, EC 2.5.1.54). Catalysed by 3-deoxy-7-phosphoheptulonate synthase: MKW11_09620.
2. 2-Dehydro-3-deoxy-D-arabino-heptonate 7-phosphate => 3-Dehydroquinate. 2-Dehydro-3-deoxy-D-arabino-heptonate 7-phosphate <=> 3-Dehydroquinate + Orthophosphate (R03083, EC 4.2.3.4). Catalysed by shikimate kinase / 3-dehydroquinate synthase: aroB (MKW11_08970).
3. 3-Dehydroquinate <=> 3-Dehydroshikimate. 3-Dehydroquinate <=> 3-Dehydroshikimate + H2O (R03084, EC 4.2.1.10). Catalysed by 3-dehydroquinate dehydratase II: aroQ (MKW11_02350).
4. 3-Dehydroshikimate <=> Shikimate. Shikimate + NADP+ <=> 3-Dehydroshikimate + NADPH + H+ (R02413, EC 1.1.1.25). Catalysed by shikimate dehydrogenase: MKW11_10155.
5. Shikimate => Shikimate 3-phosphate. ATP + Shikimate <=> ADP + Shikimate 3-phosphate (R02412, EC 2.7.1.71). Catalysed by shikimate kinase / 3-dehydroquinate synthase: aroB.
6. Shikimate 3-phosphate <=> 5-O-(1-Carboxyvinyl)-3-phosphoshikimate. Phosphoenolpyruvate + Shikimate 3-phosphate <=> Orthophosphate + 5-O-(1-Carboxyvinyl)-3-phosphoshikimate (R03460, EC 2.5.1.19). Catalysed by 3-phosphoshikimate 1-carboxyvinyltransferase: aroA (MKW11_07510).
7. 5-O-(1-Carboxyvinyl)-3-phosphoshikimate => Chorismate. 5-O-(1-Carboxyvinyl)-3-phosphoshikimate <=> Chorismate + Orthophosphate (R01714, EC 4.2.3.5). Catalysed by chorismate synthase: aroC (MKW11_10300).

Tryptophan biosynthesis, chorismate => tryptophan (module M00023, complete in this genome)
1. Chorismate => Anthranilate. Chorismate + Ammonia <=> Anthranilate + Pyruvate + H2O (R00985, EC 4.1.3.27). Catalysed by anthranilate synthase component I: trpE (MKW11_14390); anthranilate synthase component II: MKW11_14395. Alternatively: Chorismate + L-Glutamine <=> Anthranilate + Pyruvate + L-Glutamate (R00986, EC 4.1.3.27). Catalysed by anthranilate synthase component I: trpE; anthranilate synthase component II: MKW11_14395.
2. Anthranilate <=> N-(5-Phospho-D-ribosyl)anthranilate. N-(5-Phospho-D-ribosyl)anthranilate + Diphosphate <=> Anthranilate + 5-Phospho-alpha-D-ribose 1-diphosphate (R01073, EC 2.4.2.18). Catalysed by anthranilate phosphoribosyltransferase: trpD (MKW11_14400).
3. N-(5-Phospho-D-ribosyl)anthranilate <=> 1-(2-Carboxyphenylamino)-1-deoxy-D-ribulose 5-phosphate (R03509, EC 5.3.1.24). Catalysed by phosphoribosylanthranilate isomerase: MKW11_14130.
4. 1-(2-Carboxyphenylamino)-1-deoxy-D-ribulose 5-phosphate <=> Indoleglycerol phosphate. 1-(2-Carboxyphenylamino)-1-deoxy-D-ribulose 5-phosphate <=> Indoleglycerol phosphate + CO2 + H2O (R03508, EC 4.1.1.48). Catalysed by indole-3-glycerol phosphate synthase: trpC (MKW11_14405).
5. Indoleglycerol phosphate <=> L-Tryptophan. L-Serine + Indoleglycerol phosphate <=> L-Tryptophan + D-Glyceraldehyde 3-phosphate + H2O (R02722, EC 4.2.1.20). Catalysed by tryptophan synthase alpha chain: trpA (MKW11_06290); tryptophan synthase beta chain: trpB (MKW11_06285).

Phenylalanine biosynthesis, chorismate => phenylpyruvate => phenylalanine (module M00024, partly present)
1. Chorismate <=> Prephenate (R01715, EC 5.4.99.5). Catalysed by chorismate mutase: MKW11_10365.
2. Prephenate => Phenylpyruvate. Prephenate <=> Phenylpyruvate + H2O + CO2 (R01373, EC 4.2.1.51). Catalysed by prephenate dehydratase: MKW11_00350.
3. Phenylpyruvate <=> L-Phenylalanine. L-Phenylalanine + 2-Oxoglutarate <=> Phenylpyruvate + L-Glutamate (R00694, EC 2.6.1.1, 2.6.1.9). Catalysed by aspartate aminotransferase: MKW11_01010, MKW11_01015, MKW11_03455; histidinol-phosphate aminotransferase: hisC (MKW11_08735), MKW11_12920, MKW11_14235.

Further reactions
  Prephenate <=> 3-(4-Hydroxyphenyl)pyruvate. Prephenate + NAD+ <=> 3-(4-Hydroxyphenyl)pyruvate + CO2 + NADH + H+ (R01728, EC 1.3.1.12). Catalysed by cyclohexadieny/prephenate dehydrogenase: MKW11_14210.
  3-(4-Hydroxyphenyl)pyruvate <=> L-Tyrosine. L-Tyrosine + 2-Oxoglutarate <=> 3-(4-Hydroxyphenyl)pyruvate + L-Glutamate (R00734, EC 2.6.1.1, 2.6.1.9). Catalysed by aspartate aminotransferase: MKW11_01010, MKW11_01015, MKW11_03455; histidinol-phosphate aminotransferase: hisC, MKW11_12920, MKW11_14235.
  L-Arogenate => L-Tyrosine. L-Arogenate + NAD+ <=> L-Tyrosine + CO2 + NADH + H+ (R00732, EC 1.3.1.43). Catalysed by cyclohexadieny/prephenate dehydrogenase: MKW11_14210.
  L-Arogenate => L-Phenylalanine. L-Arogenate <=> L-Phenylalanine + H2O + CO2 (R00691, EC 4.2.1.51). Catalysed by prephenate dehydratase: MKW11_00350.
  Shikimate <=> 3-Dehydroshikimate. Shikimate + PQQ <=> 3-Dehydroshikimate + PQQH2 (R02415, EC 1.1.5.8). Catalysed by quinate dehydrogenase (quinone): MKW11_13320.
  Indoleglycerol phosphate <=> Indole. Indoleglycerol phosphate <=> Indole + D-Glyceraldehyde 3-phosphate (R02340, EC 4.2.1.20). Catalysed by tryptophan synthase alpha chain: trpA; tryptophan synthase beta chain: trpB.
  Indole => L-Tryptophan. L-Serine + Indole <=> L-Tryptophan + H2O (R00674, EC 4.2.1.20). Catalysed by tryptophan synthase alpha chain: trpA; tryptophan synthase beta chain: trpB.
  Quinate <=> 3-Dehydroquinate. Quinate + PQQ <=> PQQH2 + 3-Dehydroquinate (R01873, EC 1.1.5.8). Catalysed by quinate dehydrogenase (quinone): MKW11_13320.

Modules complete in this genome
  Shikimate pathway, phosphoenolpyruvate + erythrose-4P => chorismate (M00022)
  Tryptophan biosynthesis, chorismate => tryptophan (M00023)
